Organism: Trifolium pratense
Source: MapMan bin assignment (PLAZA 5.0)

Genes assigned to this bin (12):
TPR.G32685, TPR.G1669, TPR.G27250, TPR.G32681, TPR.G1671, TPR.G35882, TPR.G36793, TPR.G37569, TPR.G39854, TPR.G15366, TPR.G1622, TPR.G5293

MapMan bin: External stimuli response > pathogen > defense mechanisms > systemic acquired resistance (SAR) > regulatory protein (CBP60/SARD)
Identifier: 26.9.3.1.4
Parent bin: External stimuli response > pathogen > defense mechanisms > systemic acquired resistance (SAR)
